Organism: Rhizobium terricola. Proteins placed by automatic annotation (unreviewed entries).

Sub-pathway: UDP from UMP (UMPK route)
Step 1 of 1: UMP kinase (EC 2.7.4.22). Genes: pyrH (HHL25_06440, A0A7Y0AUI5)
  UMP + ATP = UDP + ADP [RHEA:24400]

Sub-pathway: CTP from UDP
Step 2 of 2: CTP synthase (glutamine hydrolyzing) (EC 6.3.4.2). Genes: pyrG (HHL25_04800, A0A7Y0ATX4)
  UTP + L-glutamine + ATP + H2O = CTP + L-glutamate + ADP + phosphate + 2 H(+) [RHEA:26426]
  UTP + NH4(+) + ATP = CTP + ADP + phosphate + 2 H(+) [RHEA:16597]
  L-glutamine + H2O = L-glutamate + NH4(+) [RHEA:15889]

Pathway: CTP biosynthesis via de novo pathway (pyrimidine metabolism) in Rhizobium terricola.
